Organism: Medicago truncatula
Source: MapMan bin assignment (PLAZA 5.0)

Genes assigned to this bin (4):
Medtr4g076990, Medtr2g073350, Medtr3g088575, Medtr1g029620

MapMan bin: Coenzyme metabolism > NAD/NADP biosynthesis > NAD kinase
Identifier: 7.9.5
Parent bin: Coenzyme metabolism > NAD/NADP biosynthesis
